# RNA processing > RNA modification > pseudouridylation > tRNA pseudouridine synthase (TruD)

Organism: Salvia bowleyana
Source: MapMan bin assignment (PLAZA 5.0)

Genes assigned to this bin (1):
- SalBow8G0563

Identifier: 16.5.3.3
Parent bin: RNA processing > RNA modification > pseudouridylation
